Putative Transporters in Mycobacterium kubicae CIP 106428
Subsystem of EMBL GEMs Mycobacterium kubicae CIP 106428, a genome-scale metabolic model of Mycobacterium kubicae CIP 106428. It holds 4 reactions and 1 gene.
The model file names no subsystems; reactions are grouped by the subsystem or pathway that their identifiers have in BiGG, VMH, KEGG or MetaCyc, so a group may be only a fragment of its pathway.

1. Cyanate transport via proton symport (CYNTt2)
   Cyanate [extracellular space] + H+ [extracellular space] -> Cyanate [cytosol] + H+ [cytosol]

2. 3-hydroxycinnamic acid transport via proton symport, reversible (HCINNMt2r)
   3-hydroxycinnamic acid [extracellular space] + H+ [extracellular space] <-> 3-hydroxycinnamic acid [cytosol] + H+ [cytosol]
   Genes: WP_085072596.1

3. 3-(3-hydroxyphenyl)propionate transport via proton symport, reversible (HPPPNt2r)
   3-(3-hydroxy-phenyl)propionate [extracellular space] + H+ [extracellular space] <-> 3-(3-hydroxy-phenyl)propionate [cytosol] + H+ [cytosol]
   Genes: WP_085072596.1

4. 3-phenylpropionate transport via proton symport, reversible (PPPNt2r)
   H+ [extracellular space] + Phenylpropanoate [extracellular space] <-> H+ [cytosol] + Phenylpropanoate [cytosol]